Organism: Elaeis guineensis
Source: MapMan bin assignment (PLAZA 5.0)

Genes assigned to this bin (3):
- p5.00_sc00197_p0009
- p5.00_sc00020_p0225
- p5.00_sc00017_p0152

MapMan bin: Lipid metabolism > fatty acid biosynthesis > acetyl-CoA carboxylation > polymeric acetyl-CoA carboxylase complex > carboxyltransferase subunit alpha
Identifier: 5.1.3.2.1
Parent bin: Lipid metabolism > fatty acid biosynthesis > acetyl-CoA carboxylation > polymeric acetyl-CoA carboxylase complex
